Organism: Sphingomonas jinjuensis. Proteins placed by automatic annotation (unreviewed entries).

Sub-pathway: sulfite from sulfate
Step 1 of 3: sulfate adenylyltransferase (EC 2.7.7.4). Genes: cysD (GGQ80_002182, A0A840FC96)
  sulfate + ATP + H(+) = adenosine 5'-phosphosulfate + diphosphate [RHEA:18133]
Step 1 of 3: sulfate adenylyltransferase (EC 2.7.7.4); adenylyl-sulfate kinase (EC 2.7.1.25). Genes: cysC (GGQ80_002183, A0A840F4P0)
  sulfate + ATP + H(+) = adenosine 5'-phosphosulfate + diphosphate [RHEA:18133]
  adenosine 5'-phosphosulfate + ATP = 3'-phosphoadenylyl sulfate + ADP + H(+) [RHEA:24152]

Pathway: hydrogen sulfide biosynthesis (sulfur metabolism) in Sphingomonas jinjuensis.
